Pathway: RNA degradation - Aequoribacter fuscus
KEGG pathway afus03018
Organism: Aequoribacter fuscus (Prokaryotes > Bacteria > other Gammaproteobacteria > Aequoribacter)
The steps and any description are KEGG's general ones. This genome's genes are matched to them by orthology.
Class: Genetic Information Processing > Folding, sorting and degradation

## Genes
  EYZ66_12285: RNA pyrophosphohydrolase [K08311; EC 3.6.1.-]
  EYZ66_06640: ribonuclease E [K08300; EC 3.1.26.12]
  rhlB (EYZ66_10975): ATP-dependent RNA helicase RhlB [K03732; EC 5.6.2.7]
  EYZ66_09835: phosphopyruvate hydratase [K01689; EC 4.2.1.11]
  pnp (EYZ66_02995): polyribonucleotide nucleotidyltransferase [K00962; EC 2.7.7.8]
  EYZ66_03125: DEAD/DEAH box helicase [K11927; EC 5.6.2.7]
  rnr (EYZ66_03205): ribonuclease R [K12573; EC 3.1.13.1]
  EYZ66_01455: VacB/RNase II family 3'-5' exoribonuclease [K12573; EC 3.1.13.1]
  EYZ66_12180: DEAD/DEAH box helicase [K05592; EC 5.6.2.7]
  rho (EYZ66_11865): transcription termination factor Rho [K03628]
  EYZ66_06175: ribonuclease J [K12574; EC 3.1.-.-]
  dnaK (EYZ66_04410): molecular chaperone DnaK [K04043]
  groL (EYZ66_04590): chaperonin GroEL [K04077; EC 5.6.1.7]
  EYZ66_12075: RNA chaperone Hfq [K03666]
  ppk1 (EYZ66_09455): polyphosphate kinase 1 [K00937; EC 2.7.4.1]
  pcnB (EYZ66_03025): polynucleotide adenylyltransferase PcnB [K00970; EC 2.7.7.19]
